TCA cycle II (plants and fungi) in Roseitalea porphyridii
Subsystem of Roseitalea-porphyridii (paromita98/RECONSTRUCTION-OF-GENOME-SCALE-METABOLIC-MODEL), a genome-scale metabolic model of Roseitalea porphyridii. It holds 20 reactions and 7 genes.

reaction | equation | compartment | EC | gene rule | PMID
(S)-malate:NAD+ oxidoreductase | NAD + L-Malate ⇌ H+ + NADH + Oxaloacetate | cytosol | 1.1.1.37 | NZ_CP036532_1_59208_60149 | -
acetyl-CoA:oxaloacetate C-acetyltransferase (thioester-hydrolysing) | H2O + Acetyl-CoA + Oxaloacetate → H+ + CoA + Citrate | cytosol | 2.3.3.3, 2.3.3.16, 2.3.3.1, 4.1.3.7 | - | -
citrate hydroxymutase | Citrate ⇌ Isocitrate | cytosol | 4.2.1.3, 4.2.1.4 | - | -
Isocitrate:NAD+ oxidoreductase (decarboxylating) | NAD + Isocitrate → CO2 + NADH + 2-Oxoglutarate | cytosol | 1.1.1.286, 1.1.1.41 | - | -
isocitrate hydro-lyase (cis-aconitate-forming) | Isocitrate ⇌ H2O + cis-Aconitate | cytosol | 4.2.1.3, 4.2.1.4 | - | -
citrate hydro-lyase (cis-aconitate-forming) | Citrate ⇌ H2O + cis-Aconitate | cytosol | 4.2.1.3, 4.2.1.4 | - | -
isocitrate hydro-lyase (cis-aconitate-forming) | D-threo-Isocitric acid ⇌ H2O + cis-Aconitate | cytosol | 4.2.1.3, 4.2.1.4 | - | -
isocitrate hydro-lyase (cis-aconitate-forming) | D-erythro-Isocitric acid ⇌ H2O + cis-Aconitate | cytosol | 4.2.1.3, 4.2.1.4 | - | -
citrate hydroxymutase | Citrate ⇌ D-threo-Isocitric acid | cytosol | 4.2.1.3, 4.2.1.4 | - | -
isocitrate dehydrogenase (NAD+) | NAD + D-threo-Isocitric acid → CO2 + NADH + 2-Oxoglutarate | cytosol | 1.1.1.286, 1.1.1.41 | - | -
citrate hydroxymutase | Citrate ⇌ D-erythro-Isocitric acid | cytosol | 4.2.1.3, 4.2.1.4 | - | -
(S)-malate hydro-lyase (fumarate-forming) | L-Malate ⇌ H2O + Fumarate | cytosol | 4.2.1.2 | NZ_CP036532_1_2222464_2224083 or NZ_CP036532_1_480762_482141 | -
fumarate reductase | Fumarate + Menaquinol 8 → Succinate + Menaquinone 8 | cytosol | 1.3.5.1 | NZ_CP036532_1_3395748_3395062 or NZ_CP036532_1_3399577_3397775 | -
Succinate:CoA ligase (ADP-forming) | ATP + CoA + Succinate ⇌ Phosphate + ADP + Succinyl-CoA | cytosol | 6.2.1.5 | NZ_CP036532_1_60803_61987 and NZ_CP036532_1_62009_62893 | -
fumarate reductase complex (i.e. FRD, involved in anaerobic respiration, repressed in aerobic respiration) | Succinate + Ubiquinone-8 → Fumarate + Ubiquinol-8 | cytosol | 1.3.5.1 | NZ_CP036532_1_3395748_3395062 or NZ_CP036532_1_3399577_3397775 | -
fumarate reductase | Fumarate + 2-Demethylmenaquinol 8 → Succinate + 2-Demethylmenaquinone 8 | cytosol | 1.3.5.1 | NZ_CP036532_1_3395748_3395062 or NZ_CP036532_1_3399577_3397775 | -
Succinic dehydrogenase | Succinate + Ubiquinone-6 → Fumarate + Ubiquinol-6 | cytosol | 1.3.5.1 | NZ_CP036532_1_3395748_3395062 or NZ_CP036532_1_3399577_3397775 | -
succinate dehydrogenase (menaquinol 7:0 proton) | Fumarate [cytosol] + mql7 [extracellular space] ⇌ Succinate [cytosol] + Menaquinone 7 [extracellular space] | several | 1.3.5.1 | NZ_CP036532_1_3395748_3395062 or NZ_CP036532_1_3399577_3397775 | -
succinate dehydrogenase (methylmenaquinol 7: 0proton) | Fumarate [cytosol] + methymenaquinol 7 [extracellular space] → Succinate [cytosol] + methylmenaquinone 7 [extracellular space] | several | 1.3.5.1 | NZ_CP036532_1_3395748_3395062 or NZ_CP036532_1_3399577_3397775 | -
Itaconate:CoA ligase (ADP-forming) | H+ + ATP + CoA + Itaconate ⇌ Phosphate + ADP + Itaconyl-CoA | cytosol | 6.2.1.5 | NZ_CP036532_1_60803_61987 and NZ_CP036532_1_62009_62893 | -